# Two-component system - Abyssicoccus albus
KEGG pathway sbac02020
Organism: Abyssicoccus albus (Prokaryotes > Bacteria > Bacilli > Abyssicoccus)
Projected from a reference pathway through KEGG orthologs, so not all of it need apply to this organism.
Class: Environmental Information Processing > Signal transduction

## Interactions and regulation (reference wiring, genes placed by orthology)
Orthophosphate is linked to BVH56_05840 [phoR] (relation type not given).
BVH56_05840 [phoR] activates BVH56_05845 [phoB1] by phosphorylation.
BVH56_05845 [phoB1] induces expression of BVH56_08640 [ALP].
Oxygen is linked to BVH56_03990 [resE] (relation type not given).
BVH56_03990 [resE] activates BVH56_03985 [resD] by phosphorylation.
BVH56_03985 [resD] induces expression of BVH56_02985 [COX15].
BVH56_00005 [vicK] activates BVH56_08960 [vicR] by phosphorylation.
Oxygen is linked to BVH56_08120 [nreB] (relation type not given).
BVH56_08120 [nreB] activates BVH56_08115 [nreC] by phosphorylation.
BVH56_08115 [nreC] induces expression of BVH56_08125 [nreA], BVH56_08120 [nreB], BVH56_08115 [nreC], BVH56_08145 [narG], BVH56_08140 [narH], BVH56_08135 [narJ] and BVH56_08130 [narI].
Bacitracin is linked to BVH56_08690 [braD] (relation type not given).
nsaS activates BVH56_08700 [braR] by phosphorylation.
BVH56_08700 [braR] induces expression of BVH56_08690 [braD].
BVH56_04380 [arlS] activates BVH56_04375 [arlR] by phosphorylation.

## Genes
BVH56_05840: hypothetical protein [K07636; EC 2.7.13.3]
BVH56_05845: DNA-binding response regulator [K07658]
BVH56_08640: hypothetical protein [K01077; EC 3.1.3.1]
BVH56_03675: hypothetical protein [K02040]
BVH56_07685: hypothetical protein [K04771; EC 3.4.21.107]
BVH56_03990: hypothetical protein [K07651; EC 2.7.13.3]
BVH56_03985: DNA-binding response regulator [K07775]
BVH56_02985: heme A synthase [K02259; EC 1.17.99.9]
BVH56_00005: cell wall metabolism sensor histidine kinase WalK [K07652; EC 2.7.13.3]
BVH56_08960: DNA-binding response regulator [K07668]
BVH56_08875: chromosomal replication initiation protein DnaA [K02313]
BVH56_08690: bacteriocin ABC transporter ATP-binding protein [K19083]
nsaS (BVH56_08695): histidine kinase [K19081; EC 2.7.13.3]
BVH56_08700: DNA-binding response regulator [K19082]
BVH56_02010: hypothetical protein [K07260; EC 3.4.17.14]
BVH56_04380: hypothetical protein [K18940; EC 2.7.13.3]
BVH56_04375: DNA-binding response regulator [K18941]
BVH56_08145: nitrate reductase subunit alpha [K00370; EC 1.7.5.1, 1.7.99.-]
BVH56_08140: nitrate reductase subunit beta [K00371; EC 1.7.5.1, 1.7.99.-]
BVH56_08130: respiratory nitrate reductase subunit gamma [K00374; EC 1.7.5.1, 1.7.99.-]
BVH56_08135: nitrate reductase molybdenum cofactor assembly chaperone [K00373]
BVH56_08120: hypothetical protein [K07683; EC 2.7.13.3]
BVH56_08115: DNA-binding response regulator [K07696]
BVH56_08125: hypothetical protein [K10851]
BVH56_04700: type I glutamate--ammonia ligase [K01915; EC 6.3.1.2]
BVH56_02855: cytochrome ubiquinol oxidase subunit I [K00425; EC 7.1.1.7]
BVH56_02860: cytochrome D ubiquinol oxidase subunit II [K00426; EC 7.1.1.7]
BVH56_01395: UDP-N-acetylglucosamine 2-epimerase (non-hydrolyzing) [K01791; EC 5.1.3.14]
BVH56_02640: UDP-N-acetyl-D-mannosamine dehydrogenase [K02472; EC 1.1.1.336]
